L-leucine biosynthesis in Aestuariibaculum sediminum

Class: Amino-acid biosynthesis. Proteins placed by automatic annotation (unreviewed entries).

Sub-pathway: L-leucine from 3-methyl-2-oxobutanoate
Step 2 of 4: 3-isopropylmalate dehydratase (EC 4.2.1.33). Genes: leuD (ICJ83_07480, A0A8J6Q2Q0), leuC (ICJ83_07475, A0A8J6QHH8)
  (2R,3S)-3-isopropylmalate = (2S)-2-isopropylmalate [RHEA:32287]
Step 3 of 4: 3-isopropylmalate dehydrogenase (EC 1.1.1.85). Genes: leuB (ICJ83_07490, A0A8J6Q8X5)
  (2R,3S)-3-isopropylmalate + NAD(+) = 4-methyl-2-oxopentanoate + CO2 + NADH [RHEA:32271]
Step 4 of 4: branched-chain-amino-acid transaminase (EC 2.6.1.42). Genes: ICJ83_08070 (A0A8J6Q7V7)
  L-isoleucine + 2-oxoglutarate = (S)-3-methyl-2-oxopentanoate + L-glutamate [RHEA:24801]
  L-valine + 2-oxoglutarate = 3-methyl-2-oxobutanoate + L-glutamate [RHEA:24813]
  L-leucine + 2-oxoglutarate = 4-methyl-2-oxopentanoate + L-glutamate [RHEA:18321]
